Organism: Homo sapiens
Evidence: text mining, prediction, high-throughput screens or automatic expansion of pathway diagrams; not curated as such by hand

Text-mined or predicted regulation:
1. E2F4 (Transcription factor E2F4) regulates transcription of [this gene product] [HTRIdb, PAZAR, DoRothEA confidence D; PMID 17531812]
2. EGR1 (Early growth response protein 1) induces transcription of [this gene product] [ExTRI, PAZAR, DoRothEA confidence D; PMID 21044876]
3. NR1H4 (Bile acid receptor) induces transcription of [this gene product] [ExTRI, GEREDB; PMID 17975826]
4. NR5A1 (Steroidogenic factor 1) induces transcription of [this gene product] [ExTRI; PMID 23024262]
5. NR5A2 (Nuclear receptor subfamily 5 group A member 2) induces transcription of [this gene product] [ExTRI; PMID 23024262]
6. Transcription factors without a cited paper, each regulates transcription of [this gene product]: CEBPA, E2F1, ETS1, FOXA1, GATA2, GATA3, SOX2, TFAP2C [PAZAR, DoRothEA confidence D]; HNF4A [HOCOMOCO, JASPAR, PAZAR, DoRothEA confidence C]; LYL1, ZNF766 [ReMap, DoRothEA confidence D]; NR4A1 [HOCOMOCO, ReMap, DoRothEA confidence C]; NRF1 [ENCODE-proximal]

Target: ALAS1
Identifier: P13196
Protein name: 5-aminolevulinate synthase, non-specific, mitochondrial